Penicillin and cephalosporin biosynthesis - Cellulomonas gilvus
KEGG pathway cga00311
Organism: Cellulomonas gilvus (Prokaryotes > Bacteria > Actinomycetota > Cellulomonas)
Projected from a reference pathway through KEGG orthologs, so not all of it need apply to this organism.
Only part of this genome's gene assignments is listed here.
Class: Metabolism > Biosynthesis of other secondary metabolites

Penicillins (Penams) and cephalosporins (cephems) are beta-lactam antibiotics containing 6-aminopenicillanate (6-APA) and 7-aminocephalosporanate (7-ACA) nuclei, respectively. 6-APA and 7-ACA are key intermediates for a variety of semisynthetic penicillin and cephalosporin derivatives. Penicillins are produced only by fungi, while cephalosporins (including cephamycins) are produced by fungi and bacteria. Both antibiotics are synthesized from L-2-aminoadipate, L-cysteine and L-valine through a common pathway. It starts with the condensation of these three amino acids by the non-ribosomal peptide synthetase to form the tripeptide delta-(L-2-aminoadipyl)-L-cysteinyl-D-valine (ACV). The linear ACV tripeptide is then converted to bicyclic isopenicillin N by isopenicillin N synthase, in which the beta-lactam ring is formed. Isopenicillin N is the branch point of penicillin and cephalosporin pathways.

Reactions:
- Cephalosporin C => Deacetylcephalosporin C. Cephalosporin C + H2O <=> Deacetylcephalosporin C + Acetate (R03062, EC 3.1.1.41). Catalysed by cephalosporin-C deacetylase: Celgi_0647.
- Penicillin => 6-Aminopenicillanate. Penicillin + H2O <=> Carboxylate + 6-Aminopenicillanate (R02170, EC 3.5.1.11). Catalysed by penicillin G amidase: Celgi_0564.
